Urea degradation in Limimaricola soesokkakensis

Class: Nitrogen metabolism. Proteins placed by automatic annotation (unreviewed entries).

Sub-pathway: CO(2) and NH(3) from urea (urease route)
Step 1 of 1: urease (EC 3.5.1.5). Genes: ureC (CLV79_11292, A0A1X6ZZR0), ureA (CLV79_11296, A0A1X6ZZS3), ureB (CLV79_11294, A0A1X6ZZZ0)
  urea + 2 H2O + H(+) = hydrogencarbonate + 2 NH4(+) [RHEA:20557]
